Protoporphyrin-IX biosynthesis in Ancylobacter rudongensis

Class: Porphyrin-containing compound metabolism. Proteins placed by automatic annotation (unreviewed entries).

Sub-pathway: 5-aminolevulinate from glycine
Step 1 of 1: 5-aminolevulinate synthase (EC 2.3.1.37). Genes: SAMN05660859_1892 (A0A1G4RS94)
  succinyl-CoA + glycine + H(+) = 5-aminolevulinate + CO2 + CoA [RHEA:12921]

Sub-pathway: coproporphyrinogen-III from 5-aminolevulinate
Step 1 of 4: porphobilinogen synthase (EC 4.2.1.24). Genes: SAMN05660859_1379 (A0A1G4QRV2)
  2 5-aminolevulinate = porphobilinogen + 2 H2O + H(+) [RHEA:24064]
Step 2 of 4: hydroxymethylbilane synthase (EC 2.5.1.61). Genes: hemC (SAMN05660859_3359, A0A1G4U0M8)
  4 porphobilinogen + H2O = hydroxymethylbilane + 4 NH4(+) [RHEA:13185]
Step 4 of 4: uroporphyrinogen decarboxylase (EC 4.1.1.37). Genes: hemE (SAMN05660859_2550, A0A1G4SXP7)
  uroporphyrinogen III + 4 H(+) = coproporphyrinogen III + 4 CO2 [RHEA:19865]

Sub-pathway: protoporphyrinogen-IX from coproporphyrinogen-III (AdoMet route)
Step 1 of 1: coproporphyrinogen dehydrogenase (EC 1.3.98.3). Genes: SAMN05660859_1894 (A0A1G4RSG4)
  coproporphyrinogen III + 2 S-adenosyl-L-methionine = protoporphyrinogen IX + 2 5'-deoxyadenosine + 2 L-methionine + 2 CO2 [RHEA:15425]

Sub-pathway: protoporphyrinogen-IX from coproporphyrinogen-III (O2 route)
Step 1 of 1: coproporphyrinogen oxidase (EC 1.3.3.3). Genes: hemF (SAMN05660859_0596, A0A1G4PJE5)
  coproporphyrinogen III + O2 + 2 H(+) = protoporphyrinogen IX + 2 CO2 + 2 H2O [RHEA:18257]

Sub-pathway: protoporphyrin-IX from protoporphyrinogen-IX
Step 1 of 1. Genes: SAMN05660859_0440 (A0A1G4PBL2), SAMN05660859_2551 (A0A1G4SV70)
  protoporphyrinogen IX + 3 A = protoporphyrin IX + 3 AH2 [RHEA:62000]
